# Cytoskeleton organisation > actin and tubulin folding > CCT chaperonin folding complex

Organism: Ananas comosus
Source: MapMan bin assignment (PLAZA 5.0)

Cytoskeleton organisation > actin and tubulin folding > CCT chaperonin folding complex > subunit alpha (CCT1) (2):
Aco019622, Aco026733

Cytoskeleton organisation > actin and tubulin folding > CCT chaperonin folding complex > subunit beta (CCT2) (1):
- Aco013683

Cytoskeleton organisation > actin and tubulin folding > CCT chaperonin folding complex > subunit gamma (CCT3) (1):
- Aco025044

Cytoskeleton organisation > actin and tubulin folding > CCT chaperonin folding complex > subunit delta (CCT4) (1):
- LOC109716471 (T-complex protein 1 subunit delta)

Cytoskeleton organisation > actin and tubulin folding > CCT chaperonin folding complex > subunit epsilon (CCT5) (1):
- Aco003552

Cytoskeleton organisation > actin and tubulin folding > CCT chaperonin folding complex > subunit zeta (CCT6) (1):
- LOC109718755 (T-complex protein 1 subunit zeta 1)

Cytoskeleton organisation > actin and tubulin folding > CCT chaperonin folding complex > subunit eta (CCT7) (2):
Aco025781, Aco008523

Cytoskeleton organisation > actin and tubulin folding > CCT chaperonin folding complex > subunit theta (CCT8) (2):
- LOC109721683 (T-complex protein 1 subunit theta-like)
- LOC109721797 (T-complex protein 1 subunit theta-like)

Identifier: 20.3.1
Parent bin: Cytoskeleton organisation > actin and tubulin folding
Child terms with annotated genes: Cytoskeleton organisation > actin and tubulin folding > CCT chaperonin folding complex > subunit alpha (CCT1) (2); Cytoskeleton organisation > actin and tubulin folding > CCT chaperonin folding complex > subunit beta (CCT2) (1); Cytoskeleton organisation > actin and tubulin folding > CCT chaperonin folding complex > subunit gamma (CCT3) (1); Cytoskeleton organisation > actin and tubulin folding > CCT chaperonin folding complex > subunit delta (CCT4) (1); Cytoskeleton organisation > actin and tubulin folding > CCT chaperonin folding complex > subunit epsilon (CCT5) (1); Cytoskeleton organisation > actin and tubulin folding > CCT chaperonin folding complex > subunit zeta (CCT6) (1); Cytoskeleton organisation > actin and tubulin folding > CCT chaperonin folding complex > subunit eta (CCT7) (2); Cytoskeleton organisation > actin and tubulin folding > CCT chaperonin folding complex > subunit theta (CCT8) (2)
